Glycogen biosynthesis in Williopsis jadinii

Class: Glycan biosynthesis. Proteins placed by automatic annotation (unreviewed entries).

Member: glycogen(starch) synthase (EC 2.4.1.11). Genes: CYBJADRAFT_167484 (A0A1E4S3R3)
  [(1->4)-alpha-D-glucosyl](n) + UDP-alpha-D-glucose = [(1->4)-alpha-D-glucosyl](n+1) + UDP + H(+) [RHEA:18549]
Other members. Genes: CYBJADRAFT_195401 (A0A0H5C7P8)
